Organism: Beta vulgaris subsp. vulgaris
Source: MapMan bin assignment (MapMan store resource 534)

Component (1):
bv_004950_zxkt

Component (1):
bv9_208290_aypw

Component (2):
bv2_030070_rqyy, bv5_113140_paxf

Component (1):
bv6_130430_exia

Component (2):
bv1_020900_iptm, bv3_067650_ithk

Component (2):
bv_015080_aqrp, bv7_161980_ejms

Component (1):
bv9_208510_iump

MapMan bin: Protein homeostasis > ubiquitin-proteasome system > 26S proteasome > 20S core particle > alpha-type components
Identifier: 19.2.5.1.1
Parent bin: Protein homeostasis > ubiquitin-proteasome system > 26S proteasome > 20S core particle
Child terms with annotated genes: Protein homeostasis > ubiquitin-proteasome system > 26S proteasome > 20S core particle > alpha-type components > component alpha type-1 (1); Protein homeostasis > ubiquitin-proteasome system > 26S proteasome > 20S core particle > alpha-type components > component alpha type-2 (1); Protein homeostasis > ubiquitin-proteasome system > 26S proteasome > 20S core particle > alpha-type components > component alpha type-3 (2); Protein homeostasis > ubiquitin-proteasome system > 26S proteasome > 20S core particle > alpha-type components > component alpha type-4 (1); Protein homeostasis > ubiquitin-proteasome system > 26S proteasome > 20S core particle > alpha-type components > component alpha type-5 (2); Protein homeostasis > ubiquitin-proteasome system > 26S proteasome > 20S core particle > alpha-type components > component alpha type-6 (2); Protein homeostasis > ubiquitin-proteasome system > 26S proteasome > 20S core particle > alpha-type components > component alpha type-7 (1)
